GMP biosynthesis in Parahoeflea olei

Class: Purine metabolism. Proteins placed by automatic annotation (unreviewed entries).

Sub-pathway: GMP from XMP (L-Gln route)
Step 1 of 1: GMP synthase (glutamine-hydrolyzing) (EC 6.3.5.2). Genes: guaA (AWJ14_12895, A0A1C1YRK3)
  XMP + L-glutamine + ATP + H2O = GMP + L-glutamate + AMP + diphosphate + 2 H(+) [RHEA:11680]
